A KEGG organism pathway
Organism: Variovorax xiamenensis (Prokaryotes > Bacteria > Betaproteobacteria > Variovorax)
Derived from the reference map by orthology, which does not show that the pathway is active here.
Only part of this genome's gene assignments is listed here.

Reaction sequence 1 (genes listed for only part of it):
1. D-Fructose 6-phosphate <=> D-Mannose 6-phosphate. D-Mannose 6-phosphate <=> D-Fructose 6-phosphate (R00772, EC 5.3.1.8). Catalysed by mannose-1-phosphate guanylyltransferase / mannose-6-phosphate isomerase: SFB74_16380.
2. D-Mannose 6-phosphate <=> D-Mannose 1-phosphate. Reaction R01818.
3. D-Mannose 1-phosphate => GDP-mannose. GTP + D-Mannose 1-phosphate <=> Diphosphate + GDP-mannose (R00885, EC 2.7.7.13). Catalysed by mannose-1-phosphate guanylyltransferase / mannose-6-phosphate isomerase: SFB74_16380.

Further reactions:
- GDP-mannose => GDP-4-dehydro-6-deoxy-D-mannose. GDP-mannose <=> GDP-4-dehydro-6-deoxy-D-mannose + H2O (R00888, EC 4.2.1.47). Catalysed by GDPmannose 4,6-dehydratase: gmd (SFB74_04530).
- D-Fructose => D-Fructose 6-phosphate. ATP + D-Fructose <=> ADP + D-Fructose 6-phosphate (R00760, EC 2.7.1.4). Catalysed by fructokinase: SFB74_06440.
- D-Fructose 1,6-bisphosphate <=> D-Glyceraldehyde 3-phosphate. D-Fructose 1,6-bisphosphate <=> Glycerone phosphate + D-Glyceraldehyde 3-phosphate (R01068, EC 4.1.2.13). Catalysed by fructose-bisphosphate aldolase, class II: fba (SFB74_31880).
- D-Glyceraldehyde 3-phosphate <=> Glycerone phosphate (R01015, EC 5.3.1.1). Catalysed by triosephosphate isomerase (TIM): tpiA (SFB74_12030).
- D-Fructose 1-phosphate <=> Glycerone phosphate + D-Glyceraldehyde (R02568, EC 4.1.2.13). Catalysed by fructose-bisphosphate aldolase, class II: fba.

Name of this pathway: Fructose and mannose metabolism - Variovorax xiamenensis
KEGG pathway vaw00051
Class: Metabolism > Carbohydrate metabolism

Modules complete in this genome:
- GDP-Man biosynthesis, Fru-6P => GDP-Man (M01000)
- GDP-6-deoxy-Tal biosynthesis, GDP-Man => GDP-6-deoxy-Tal (M01019)
